LPS lipid A biosynthesis in Aeromicrobium choanae

Class: Bacterial outer membrane biogenesis. Proteins placed by automatic annotation (unreviewed entries).

Member: UDP-N-acetylglucosamine diphosphorylase (EC 2.7.7.23); glucosamine-1-phosphate N-acetyltransferase (EC 2.3.1.157). Genes: glmU (SAMN06295964_0810, A0A1T4YTQ3)
  N-acetyl-alpha-D-glucosamine 1-phosphate + UTP + H(+) = UDP-N-acetyl-alpha-D-glucosamine + diphosphate [RHEA:13509]
  alpha-D-glucosamine 1-phosphate + acetyl-CoA = N-acetyl-alpha-D-glucosamine 1-phosphate + CoA + H(+) [RHEA:13725]
